MapMan bin: Protein translocation > nucleus > nucleocytoplasmic transport > nuclear pore complex (NPC) > inner ring > scaffold nucleoporin (NUP188)
Species: Aquilegia oxysepala
Database: MapMan bin assignment (PLAZA 5.0)
Identifier: 23.5.1.1.2.2
Parent bin: Protein translocation > nucleus > nucleocytoplasmic transport > nuclear pore complex (NPC) > inner ring

Genes assigned to this bin (1):
- Aqoxy2G01068
